# Carbohydrate metabolism > starch metabolism > granule initiation > initiation factor (PTST2)

Organism: Hordeum vulgare
Source: MapMan bin assignment (PLAZA 5.0)

Genes assigned to this bin (1):
- Horvu_MOREX_4H01G028000

Identifier: 3.2.1.1
Parent bin: Carbohydrate metabolism > starch metabolism > granule initiation
